2025493.29 (emmamglass/ProbioticsAndWomensHealth): Pyrimidine metabolism
Organism: Blautia hominis
66 reactions and 74 genes.
The model file names no subsystems; reactions are grouped by the subsystem or pathway that their identifiers have in BiGG, VMH, KEGG or MetaCyc, so a group may be only a fragment of its pathway.
Identifiers like bhan:CGC63_12345 are KEGG genes, often of other species, which seem to stand in for this genome's matching genes.

1. Cytidylate Kinase (rxn27766_c), EC 2.7.4.14, 2.7.4.25
   CMP + ATP + H+ <=> CDP + ADP  (cytosol)
   Genes: bhan:CGC63_12345 or bpro:PMF13cell1_03048 or rgn:RGna_17150 or byl:A4V09_06825 or awo:Awo_c05220 or csh:Closa_2028 or coo:CCU_26590 or bpro:PMF13cell1_04184 or anr:Ana3638_08375 or ere:EUBREC_1730 or mdv:C5Q96_01475

2. 2'-Deoxycytidine diphosphate:oxidized-thioredoxin 2'-oxidoreductase (rxn30430_c), EC 1.17.4.1
   CDP + trdrd <=> H2O + dCDP + trdox  (cytosol)
   Genes: byl:A4V09_03085 or hdh:G5B40_05200 or bpro:PMF13cell1_04847 or bpro:PMF13cell1_02335 or mev:Metev_0772 or mkr:MKOR_38700

3. Cytidylate Kinase (rxn28376_c), EC 2.7.4.14, 2.7.4.25
   dCMP + ATP + H+ <=> dCDP + ADP  (cytosol)
   Genes: bhan:CGC63_12345 or bpro:PMF13cell1_03048 or rgn:RGna_17150 or byl:A4V09_06825 or awo:Awo_c05220 or csh:Closa_2028 or coo:CCU_26590 or bpro:PMF13cell1_04184 or anr:Ana3638_08375 or ere:EUBREC_1730 or mdv:C5Q96_01475

4. dCDP nucleotidohydrolase (rxn01221_c), EC 3.6.1.12, 3.6.1.6
   H2O + dCDP => Phosphate + 2 H+ + dCMP  (cytosol)
   Genes: cvc:BKX93_11315 or saci:Sinac_2833

5. 5'-Nucleotidase (Dcmp) (rxn29952_c), EC 3.1.3.-, 3.1.3.5
   H2O + dCMP => Deoxycytidine + Phosphate  (cytosol)
   Genes: bpro:PMF13cell1_00967 or tki:TKV_c02870 or cpas:Clopa_3896 or bih:BIP78_1623 or elm:ELI_2095

6. Deoxycytidine aminohydrolase (rxn01800_c), EC 3.5.4.14, 3.5.4.5
   H2O + H+ + Deoxycytidine <=> NH3 + Deoxyuridine  (cytosol)
   Genes: dau:Daud_2046 or bpro:PMF13cell1_05094

7. deoxyuridine:orthophosphate 2-deoxy-D-ribosyltransferase (rxn01799_c), EC 2.4.2.1, 2.4.2.23, 2.4.2.3
   Deoxyuridine + Phosphate <=> deoxyribose-1-phosphate + Uracil  (cytosol)
   Genes: bpro:PMF13cell1_05101 or spoa:EQM13_03920 or bpro:PMF13cell1_03274 or bpro:PMF13cell1_05370

8. UMP diphosphorylase (rxn29942_c), EC 2.4.2.9
   Uracil + PRPP => UMP + PPi + H+  (cytosol)
   Genes: bpro:PMF13cell1_02477

9. Ump Kinase (rxn32095_c), EC 2.7.4.14, 2.7.4.22, 2.7.4.4
   ATP + H+ + UMP <=> ADP + UDP  (cytosol)
   Genes: bhan:CGC63_12345 or bpro:PMF13cell1_03048 or rgn:RGna_17150 or byl:A4V09_06825 or byl:A4V09_04670 or awo:Awo_c05220 or csh:Closa_2028 or coo:CCU_26590 or bpro:PMF13cell1_04184 or anr:Ana3638_08375 or ere:EUBREC_1730 or mdv:C5Q96_01475

10. Rxnqt-4150 (rxn31059_c), EC 3.1.3.5
   H2O + UMP => Phosphate + Uridine  (cytosol)
   Genes: bpro:PMF13cell1_00967 or tki:TKV_c02870 or cpas:Clopa_3896 or bih:BIP78_1623 or elm:ELI_2095

11. Uridine:Phosphate Alpha-D-Ribosyltransferase (rxn01366_c), EC 2.4.2.2, 2.4.2.3
   Uridine + Phosphate <=> Uracil + Ribose 1-phosphate  (cytosol)
   Genes: bpro:PMF13cell1_05101 or spoa:EQM13_03920 or bpro:PMF13cell1_03274

12. ITP:uridine 5'-phosphotransferase (rxn00715_c), EC 2.7.1.48
   ITP + Uridine <=> H+ + IDP + UMP  (cytosol)
   Genes: bpro:PMF13cell1_05434 or byl:A4V09_04850

13. ITP:cytidine 5'-phosphotransferase (rxn00707_c), EC 2.7.1.48
   ITP + Cytidine <=> CMP + H+ + IDP  (cytosol)
   Genes: bpro:PMF13cell1_05434 or byl:A4V09_04850

14. dUTP:uridine 5'-phosphotransferase (rxn01679_c), EC 2.7.1.48
   Uridine + dUTP <=> H+ + UMP + dUDP  (cytosol)
   Genes: bpro:PMF13cell1_05434 or byl:A4V09_04850

15. dGTP:uridine 5'-phosphotransferase (rxn01370_c), EC 2.7.1.48
   dGTP + Uridine <=> H+ + UMP + dGDP  (cytosol)
   Genes: bpro:PMF13cell1_05434 or byl:A4V09_04850

16. GTP:uridine 5'-phosphotransferase (rxn38833_c), EC 2.7.1.48
   GTP + Uridine <=> GDP + H+ + UMP  (cytosol)
   Genes: bpro:PMF13cell1_05434 or byl:A4V09_04850

17. UTP:uridine 5'-phosphotransferase (rxn00712_c), EC 2.7.1.48
   UTP + Uridine <=> UDP + H+ + UMP  (cytosol)
   Genes: bpro:PMF13cell1_05434 or byl:A4V09_04850

18. dCTP:uridine 5'-phosphotransferase (rxn01674_c), EC 2.7.1.48
   Uridine + dCTP <=> H+ + UMP + dCDP  (cytosol)
   Genes: bpro:PMF13cell1_05434 or byl:A4V09_04850

19. dTTP:uridine 5'-phosphotransferase (rxn01516_c), EC 2.7.1.48
   Uridine + TTP <=> H+ + UMP + dTDP  (cytosol)
   Genes: bpro:PMF13cell1_05434 or byl:A4V09_04850

20. ATP:uridine 5'-phosphotransferase (rxn38831_c), EC 2.7.1.48
   ATP + Uridine <=> ADP + H+ + UMP  (cytosol)
   Genes: bpro:PMF13cell1_05434 or byl:A4V09_04850

21. dATP:uridine 5'-phosphotransferase (rxn01129_c), EC 2.7.1.48
   dATP + Uridine <=> H+ + UMP + dADP  (cytosol)
   Genes: bpro:PMF13cell1_05434 or byl:A4V09_04850

22. dATP:cytidine 5'-phosphotransferase (rxn01128_c), EC 2.7.1.48
   dATP + Cytidine <=> CMP + H+ + dADP  (cytosol)
   Genes: bpro:PMF13cell1_05434 or byl:A4V09_04850

23. Thymidylate Kinase (rxn33672_c), EC 2.7.4.12, 2.7.4.13, 2.7.4.9
   ATP + H+ + dTMP <=> dTDP + ADP  (cytosol)
   Genes: tfu:Tfu_2783

24. dTTP:cytidine 5'-phosphotransferase (rxn01515_c), EC 2.7.1.48
   TTP + Cytidine <=> CMP + H+ + dTDP  (cytosol)
   Genes: bpro:PMF13cell1_05434 or byl:A4V09_04850

25. dCTP:cytidine 5'-phosphotransferase (rxn01705_c), EC 2.7.1.48
   dCTP + Cytidine <=> CMP + H+ + dCDP  (cytosol)
   Genes: bpro:PMF13cell1_05434 or byl:A4V09_04850

26. dGTP:cytidine 5'-phosphotransferase (rxn01510_c), EC 2.7.1.48
   dGTP + Cytidine <=> CMP + H+ + dGDP  (cytosol)
   Genes: bpro:PMF13cell1_05434 or byl:A4V09_04850

27. 2'-Deoxyuridine 5'-diphosphate:oxidized-thioredoxin (rxn30431_c), EC 1.17.4.1
   trdrd + UDP <=> dUDP + trdox + H2O  (cytosol)
   Genes: byl:A4V09_03085 or hdh:G5B40_05200 or bpro:PMF13cell1_04847 or bpro:PMF13cell1_02335 or mev:Metev_0772 or mkr:MKOR_38700

28. ATP:dUMP phosphotransferase (rxn30447_c), EC 2.7.4.4, 2.7.4.9
   ATP + H+ + dUMP <=> ADP + dUDP  (cytosol)
   Genes: tfu:Tfu_2783

29. dUTP:cytidine 5'-phosphotransferase (rxn01706_c), EC 2.7.1.48
   dUTP + Cytidine <=> CMP + H+ + dUDP  (cytosol)
   Genes: bpro:PMF13cell1_05434 or byl:A4V09_04850

30. Thioredoxin Reductase (Nadph) (rxn32758_c), EC 1.6.4.5, 1.8.1.9
   NADPH + H+ + trdox <=> NADP + trdrd  (cytosol)
   Genes: mche:BB28_13670 or git:C6V83_10585 or bpro:PMF13cell1_03200 or bprs:CK3_07190 or bpro:PMF13cell1_03580 or byl:A4V09_08020 or byl:A4V09_21220

31. Cytidine Deaminase (rxn33463_c), EC 3.5.4.5
   H2O + H+ + Cytidine <=> NH3 + Uridine  (cytosol)
   Genes: dau:Daud_2046 or bpro:PMF13cell1_05094

32. Dcmp Aminohydrolase (rxn31917_c), EC 3.5.4.12
   H2O + H+ + dCMP <=> NH3 + dUMP  (cytosol)
   Genes: bpro:PMF13cell1_02478

33. 5,10-Methylenetetrahydrofolate:dUMP C-methyltransferase (rxn32556_c), EC 2.1.1.45
   5-10-Methylenetetrahydrofolate + dUMP => dTMP + Dihydrofolate  (cytosol)
   Genes: bpro:PMF13cell1_02135

34. 5,10-Methylenetetrahydrofolate,Nadph:Dump C-Methyltransferase (rxn04464_c), EC 2.1.1.148
   5-10-Methylenetetrahydrofolate + dUMP + FADH2 <=> FAD + Tetrahydrofolate + dTMP  (cytosol)
   Genes: cct:CC1_26290

35. 5'-nucleotidase (dTMP) (rxn29955_c), EC 3.1.3.35, 3.1.3.5
   H2O + dTMP => Thymidine + Phosphate  (cytosol)
   Genes: bpro:PMF13cell1_00967 or tki:TKV_c02870 or cpas:Clopa_3896 or bih:BIP78_1623 or elm:ELI_2095

36. 5'-Nucleotidase (Dump) (rxn29956_c), EC 3.1.3.5
   H2O + dUMP => Phosphate + Deoxyuridine  (cytosol)
   Genes: bpro:PMF13cell1_00967 or tki:TKV_c02870 or cpas:Clopa_3896 or bih:BIP78_1623 or elm:ELI_2095

37. OPRT (rxn38243_c), EC 2.4.2.10
   Orotidylic acid + PPi + H+ <=> Orotate + PRPP  (cytosol)
   Genes: bpro:PMF13cell1_03084

38. (S)-Dihydroorotate:Nad+ Oxidoreductase (rxn01361_c), EC 1.3.1.14, 1.3.3.2
   S-Dihydroorotate + NAD <=> NADH + H+ + Orotate  (cytosol)
   Genes: tsu:Tresu_2513 or amo:Anamo_1358 or bpro:PMF13cell1_03083

39. ODCase (rxn38244_c), EC 4.1.1.23
   H+ + Orotidylic acid => CO2 + UMP  (cytosol)
   Genes: bpro:PMF13cell1_03081

40. 5-Methylcytosine aminohydrolase (rxn01025_c), EC 3.5.4.1
   5-Methylcytosine + H2O + H+ <=> Thymine + NH3  (cytosol)
   Genes: loki:Lokiarch_40350 or nma:NMA1129

41. Cytosine aminohydrolase (rxn00717_c), EC 3.5.4.1
   Cytosine + H2O + H+ => NH3 + Uracil  (cytosol)
   Genes: loki:Lokiarch_40350 or nma:NMA1129

42. CARBPSYN-RXN (rxn38060_c), EC 6.3.5.5
   H2O + 2 ATP + L-Glutamine + H2CO3 => 2 ADP + Phosphate + L-Glutamate + 2 H+ + Carbamoylphosphate  (cytosol)
   Genes: byl:A4V09_02550 or ctc:CTC_01706 or haxi:HAALTHF_04080n or bpro:PMF13cell1_04951 or byl:A4V09_04650

43. ASPCARBTRANS-RXN (rxn35448_c), EC 2.1.3.2
   L-Aspartate + Carbamoylphosphate => N-Carbamoyl-L-aspartate + Phosphate + H+  (cytosol)
   Genes: bpro:PMF13cell1_04404 or bpro:PMF13cell1_04403

44. Dihydroorotase (rxn35449_c), EC 3.5.2.3
   H+ + N-Carbamoyl-L-aspartate <=> H2O + S-Dihydroorotate  (cytosol)
   Genes: bpro:PMF13cell1_03080

45. (Z)-3-ureidoacrylate-peracid amidohydrolase (rxn16794_c), EC 3.5.1.-, 3.5.1.110
   (2Z)-3-(carbamoylamino)prop-2-eneperoxoic acid + H2O <=> (2Z)-3-aminoprop-2-eneperoxoic acid + H+ + Carbamate  (cytosol)
   Genes: pri:PRIO_2645

46. Ureidoacrylate Amidohydrolase (rxn16826_c), EC 3.5.1.110
   (2Z)-3-(carbamoylamino)prop-2-enoate + H2O => (2Z)-3-aminoprop-2-enoate + H+ + Carbamate  (cytosol)
   Genes: pri:PRIO_2645

47. 3-Hydroxypropionate:Nadp+ Oxidoreductase (rxn16149_c), EC 1.1.1.-, 1.1.1.298
   Hydracrylic acid + NADP <=> NADPH + H+ + 3-Oxopropanoate  (cytosol)
   Genes: bsd:BLASA_3586 or cgra:CGRAC_1937 or camr:CAQ16704_0959

48. P1,P4-Bis(5'-Uridyl)-Tetraphosphate Uridylohydrolase (rxn00714_c), EC 3.6.1.17
   UppppU + H2O => UTP + H+ + UMP  (cytosol)
   Genes: tth:TT_C1859

49. CTP synthase (rxn33242_c), EC 6.3.4.2
   H2O + ATP + L-Glutamine + UTP => ADP + Phosphate + L-Glutamate + CTP + 2 H+  (cytosol)
   Genes: bpro:PMF13cell1_01490

50. CTP aminohydrolase (rxn00407_c), EC 3.5.4.13
   H2O + CTP + H+ <=> NH3 + UTP  (cytosol)
   Genes: bpro:PMF13cell1_02608

51. Utp:Ammonia Ligase (Adp-Forming) (rxn32058_c), EC 6.3.4.2
   ATP + NH3 + UTP => ADP + Phosphate + CTP + 2 H+  (cytosol)
   Genes: bpro:PMF13cell1_01490

52. UTP:cytidine 5'-phosphotransferase (rxn00368_c), EC 2.7.1.48
   UTP + Cytidine <=> UDP + CMP + H+  (cytosol)
   Genes: bpro:PMF13cell1_05434 or byl:A4V09_04850

53. dCTP nucleotidohydrolase (rxn01222_c), EC 3.6.1.12, 3.6.1.65, 3.6.1.9
   dCTP + H2O => PPi + 2 H+ + dCMP  (cytosol)
   Genes: cvc:BKX93_11315 or saci:Sinac_2833

54. Cytidine-5'-Monophosphate Phosphohydrolase (rxn32982_c), EC 3.1.3.5, 3.1.3.91
   H2O + CMP => Cytidine + Phosphate  (cytosol)
   Genes: bpro:PMF13cell1_00967 or tki:TKV_c02870 or cpas:Clopa_3896 or bih:BIP78_1623 or elm:ELI_2095

55. ATP:cytidine 5'-phosphotransferase (rxn00365_c), EC 2.7.1.-, 2.7.1.213, 2.7.1.48
   ATP + Cytidine <=> ADP + CMP + H+  (cytosol)
   Genes: bpro:PMF13cell1_05434 or byl:A4V09_04850

56. GTP:cytidine 5'-phosphotransferase (rxn00369_c), EC 2.7.1.-, 2.7.1.48
   GTP + Cytidine <=> GDP + CMP + H+  (cytosol)
   Genes: bpro:PMF13cell1_05434 or byl:A4V09_04850

57. 2',3'-Cyclic UMP 3'-nucleotidohydrolase (rxn19341_c), EC 3.1.4.16
   2',3'-Cyclic UMP + H2O <=> 3'-UMP + H+  (cytosol)
   Genes: tki:TKV_c02870

58. 3'-nucleotidase (3'-UMP) (rxn17767_c), EC 3.1.3.6
   H2O + 3'-UMP => Phosphate + Uridine  (cytosol)
   Genes: tki:TKV_c02870

59. 2',3'-Cyclic CMP 3'-nucleotidohydrolase (rxn19340_c), EC 3.1.4.16
   2',3'-Cyclic CMP + H2O <=> 3'-CMP + H+  (cytosol)
   Genes: tki:TKV_c02870

60. 3'-nucleotidase (3'-cMP) (rxn17766_c), EC 3.1.3.6
   H2O + 3'-CMP => Phosphate + Cytidine  (cytosol)
   Genes: tki:TKV_c02870

61. Dihydropyrimidinase (rxn31924_c), EC 3.5.2.2
   Hydrouracil + H2O <=> 3-Ureidopropanoate + H+  (cytosol)
   Genes: byl:A4V09_12435

62. Beta-ureidopropionase (rxn33392_c), EC 3.5.1.6
   H2O + 2 H+ + 3-Ureidopropanoate => CO2 + NH3 + beta-Alanine  (cytosol)
   Genes: rbn:RBXJA2T_00395

63. 5,6-Dihydrothymine amidohydrolase (rxn02190_c), EC 3.5.2.2
   Dihydrothymine + H2O <=> 3-Ureidoisobutyrate + H+  (cytosol)
   Genes: byl:A4V09_12435

64. 3-Ureidoisobutyrate amidohydrolase (rxn15490_c), EC 3.5.1.6
   H2O + 2 H+ + 3-Ureidoisobutyrate => L-3-Amino-isobutyrate + CO2 + NH3  (cytosol)
   Genes: rbn:RBXJA2T_00395

65. Dctp Deaminase (rxn32567_c), EC 3.5.4.13
   H2O + H+ + dCTP <=> NH3 + dUTP  (cytosol)
   Genes: bpro:PMF13cell1_02608

66. Dutp Pyrophosphatase (rxn32257_c), EC 3.6.1.19, 3.6.1.23
   dUTP + H2O => dUMP + PPi + 2 H+  (cytosol)
   Genes: bpro:PMF13cell1_00791 or pbq:C3V37_07720 or ntr:B0W44_04475 or blau:DQQ01_00690 or bpro:PMF13cell1_03007

Genes: bpro:PMF13cell1_00791, pbq:C3V37_07720, ntr:B0W44_04475, blau:DQQ01_00690, bpro:PMF13cell1_03007, bpro:PMF13cell1_02477, bhan:CGC63_12345, bpro:PMF13cell1_03048, rgn:RGna_17150, byl:A4V09_06825, awo:Awo_c05220, csh:Closa_2028, coo:CCU_26590, bpro:PMF13cell1_04184, anr:Ana3638_08375, ere:EUBREC_1730, mdv:C5Q96_01475, byl:A4V09_04670, byl:A4V09_03085, hdh:G5B40_05200, bpro:PMF13cell1_04847, bpro:PMF13cell1_02335, mev:Metev_0772, mkr:MKOR_38700, bpro:PMF13cell1_02135, mche:BB28_13670, git:C6V83_10585, bpro:PMF13cell1_03200, bprs:CK3_07190, bpro:PMF13cell1_03580, byl:A4V09_08020, byl:A4V09_21220, bpro:PMF13cell1_03084, tsu:Tresu_2513, amo:Anamo_1358, bpro:PMF13cell1_03083, bpro:PMF13cell1_03081, loki:Lokiarch_40350, nma:NMA1129, byl:A4V09_02550, ctc:CTC_01706, haxi:HAALTHF_04080n, bpro:PMF13cell1_04951, byl:A4V09_04650, tfu:Tfu_2783, pri:PRIO_2645, bsd:BLASA_3586, cgra:CGRAC_1937, camr:CAQ16704_0959, bpro:PMF13cell1_05101, spoa:EQM13_03920, bpro:PMF13cell1_03274, bpro:PMF13cell1_05370, tth:TT_C1859, bpro:PMF13cell1_04404, bpro:PMF13cell1_04403, cvc:BKX93_11315, saci:Sinac_2833, bpro:PMF13cell1_03080, cct:CC1_26290, bpro:PMF13cell1_00967, tki:TKV_c02870, cpas:Clopa_3896, bih:BIP78_1623, elm:ELI_2095, bpro:PMF13cell1_01490, bpro:PMF13cell1_05434, byl:A4V09_04850, bpro:PMF13cell1_02478, dau:Daud_2046, bpro:PMF13cell1_05094, byl:A4V09_12435, rbn:RBXJA2T_00395, bpro:PMF13cell1_02608